Protein modification > phosphorylation > protein serine/threonine phosphatase superfamily > PPM/PP2C Mn/Mg-dependent phosphatase families > clade I phosphatase
Arabidopsis thaliana, MapMan bin assignment (PLAZA 5.0)

Identifier: 18.4.25.2.9
Parent bin: Protein modification > phosphorylation > protein serine/threonine phosphatase superfamily > PPM/PP2C Mn/Mg-dependent phosphatase families

Genes assigned to this bin (2):
- AT2G25070 (Protein phosphatase 2C family protein)
- AT4G31860 (Protein phosphatase 2C family protein)
